Organism: Marinomonas ushuaiensis DSM 15871. Proteins placed by automatic annotation (unreviewed entries).

Sub-pathway: 1-deoxy-D-xylulose 5-phosphate from D-glyceraldehyde 3-phosphate and pyruvate
Step 1 of 1: 1-deoxy-D-xylulose-5-phosphate synthase (EC 2.2.1.7). Genes: dxs (MUS1_13760, X7E433)
  D-glyceraldehyde 3-phosphate + pyruvate + H(+) = 1-deoxy-D-xylulose 5-phosphate + CO2 [RHEA:12605]

Pathway: 1-deoxy-D-xylulose 5-phosphate biosynthesis (metabolic intermediate biosynthesis) in Marinomonas ushuaiensis DSM 15871.
